ADP-L-glycero-beta-D-manno-heptose biosynthesis in Candidatus Rickettsiella viridis

Class: Nucleotide-sugar biosynthesis. Proteins placed by automatic annotation (unreviewed entries).

Sub-pathway: ADP-L-glycero-beta-D-manno-heptose from D-glycero-beta-D-manno-heptose 7-phosphate
Step 3 of 4: D-glycero-beta-D-manno-heptose 1-phosphate adenylyltransferase (EC 2.7.7.70); D-glycero-beta-D-manno-heptose-7-phosphate kinase (EC 2.7.1.167). Genes: hldE (RVIR1_00290, A0A2Z5UU96)
  D-glycero-beta-D-manno-heptose 1-phosphate + ATP + H(+) = ADP-D-glycero-beta-D-manno-heptose + diphosphate [RHEA:27465]
  D-glycero-beta-D-manno-heptose 7-phosphate + ATP = D-glycero-beta-D-manno-heptose 1,7-bisphosphate + ADP + H(+) [RHEA:27473]
Step 4 of 4: ADP-glyceromanno-heptose 6-epimerase (EC 5.1.3.20). Genes: hldD (RVIR1_00300, A0A2Z5V285)
  ADP-D-glycero-beta-D-manno-heptose = ADP-L-glycero-beta-D-manno-heptose [RHEA:17577]
